Pathway: Sulfur relay system - Burkholderia gladioli ATCC 10248
KEGG pathway bgo04122
Organism: Burkholderia gladioli ATCC 10248 (Prokaryotes > Bacteria > Betaproteobacteria > Burkholderia)
Derived from the reference map by orthology, which does not show that the pathway is active here.
Class: Genetic Information Processing > Folding, sorting and degradation

Ubiquitin and ubiquitin-like proteins (Ubls) are signalling messengers that control many cellular functions, such as cell proliferation, apoptosis, and DNA repair. It is suggested that Ub-protein modification evolved from prokaryotic sulfurtransfer systems. Molybdenum cofactor (Moco) and thiamin are sulfur-containing cofactors whose biosynthesis includes a key sulfur transfer step that uses unique sulfur carrier proteins, MoaD and ThiS. Ubiquitin, MoaD, and ThiS are all structurally related proteins whose C-termini are activated through adenylation by homologous E1-like enzymes. s2T biosynthesis may share similar chemistry with Moco and thiamin synthesis. In Saccharomyces cerevisiae, Urm1 and Uba4 function as part of a ubl protein conjugation system, though they have sequence homology to bacterial sulfur-transfer enzymes and the ability to function in sulfur transfer.

## Interactions and regulation (reference wiring, genes placed by orthology)
- iscS activates BM43_5807 [TST].
- iscS activates BM43_3509 [tusA]/BM43_2970 [tusA].
- moaD binds BM43_1056 [moeB].
- moaD activates BM43_3638 [MOCS2B].
- iscS activates BM43_1056 [moeB].

## Genes
- iscS (BM43_248): cysteine desulfurase [K04487; EC 2.8.1.7]
- iscS (BM43_4486): cysteine desulfurase [K04487; EC 2.8.1.7]
- iscS (BM43_36): cysteine desulfurase [K04487; EC 2.8.1.7]
- BM43_5807: rhodanese-like domain protein [K01011; EC 2.8.1.1, 2.8.1.2]
- BM43_3509: sulfurtransferase TusA family protein [K04085; EC 2.8.1.-]
- BM43_2970: sulfurtransferase TusA family protein [K04085; EC 2.8.1.-]
- trmU (BM43_2014): tRNA (5-methylaminomethyl-2-thiouridylate)-methyltransferase [K00566; EC 2.8.1.13]
- BM43_3638: moaE family protein [K03635; EC 2.8.1.12]
- moaA (BM43_2410): molybdenum cofactor biosynthesis protein A [K03639; EC 4.1.99.22]
- moaD (BM43_3639): molybdopterin converting factor, subunit 1 [K03636]
- BM43_1056: thiF family protein [K21029; EC 2.7.7.80]
- moaC (BM43_831): molybdenum cofactor biosynthesis protein C [K03637; EC 4.6.1.17]
- BM43_2375: molybdenum cofactor synthesis domain protein [K03831; EC 2.7.7.75]
- thiS (BM43_1754): thiamine biosynthesis protein ThiS [K03154]
